# Inositol phosphate metabolism - Spirosoma taeanense
KEGG pathway stae00562
Organism: Spirosoma taeanense (Prokaryotes > Bacteria > Bacteroidota > Spirosoma)
Genes are placed on KEGG's reference pathway by orthology. The organism may not use every step.
Only part of this genome's gene assignments is listed here.
Class: Metabolism > Carbohydrate metabolism

## Reactions
  1D-myo-Inositol 3-phosphate => myo-Inositol. 1D-myo-Inositol 3-phosphate + H2O <=> myo-Inositol + Orthophosphate (R01187, EC 3.1.3.25). Catalysed by myo-inositol-1(or 4)-monophosphatase: HNV11_12910.
  Inositol 1-phosphate => myo-Inositol. Inositol 1-phosphate + H2O <=> myo-Inositol + Orthophosphate (R01185, EC 3.1.3.25). Catalysed by myo-inositol-1(or 4)-monophosphatase: HNV11_12910.
  myo-Inositol <=> 2,4,6/3,5-Pentahydroxycyclohexanone. myo-Inositol + NAD+ <=> 2,4,6/3,5-Pentahydroxycyclohexanone + NADH + H+ (R01183, EC 1.1.1.18). Catalysed by myo-inositol 2-dehydrogenase / D-chiro-inositol 1-dehydrogenase: HNV11_20885.
  2,4,6/3,5-Pentahydroxycyclohexanone <=> 3D-3,5/4-Trihydroxycyclohexane-1,2-dione. 2,4,6/3,5-Pentahydroxycyclohexanone <=> 3D-3,5/4-Trihydroxycyclohexane-1,2-dione + H2O (R02782, EC 4.2.1.44). Catalysed by inosose dehydratase: HNV11_04225, HNV11_07655, HNV11_11405, HNV11_15035.
  Glycerone phosphate => D-Glyceraldehyde 3-phosphate. D-Glyceraldehyde 3-phosphate <=> Glycerone phosphate (R01015, EC 5.3.1.1). Catalysed by triosephosphate isomerase (TIM): HNV11_21605.
  myo-Inositol => D-Glucuronate. myo-Inositol + Oxygen <=> D-Glucuronate + H2O (R01184, EC 1.13.99.1). Catalysed by inositol oxygenase: HNV11_21700.
  myo-Inositol 4-phosphate => myo-Inositol. myo-Inositol 4-phosphate + H2O <=> myo-Inositol + Orthophosphate (R01186, EC 3.1.3.25). Catalysed by myo-inositol-1(or 4)-monophosphatase: HNV11_12910.
  1D-chiro-Inositol <=> 1-Keto-D-chiro-inositol. 1D-chiro-Inositol + NAD+ <=> 1-Keto-D-chiro-inositol + NADH + H+ (R09951, EC 1.1.1.369). Catalysed by myo-inositol 2-dehydrogenase / D-chiro-inositol 1-dehydrogenase: HNV11_20885.
  1-Keto-D-chiro-inositol <=> 2,4,6/3,5-Pentahydroxycyclohexanone (R09952, EC 5.3.99.11). Catalysed by 2-keto-myo-inositol isomerase: HNV11_01820.
